RNA processing > RNA modification > tRNA methylation > tRNA cytidine-methyltransferase (TRM4)
Quercus lobata, MapMan bin assignment (PLAZA 5.0)

Identifier: 16.5.7.9
Parent bin: RNA processing > RNA modification > tRNA methylation

Genes assigned to this bin (1):
- LOC115994386 (S-adenosyl-L-methionine-dependent methyltransferases superfamily protein)
